# Staphylococcus aureus IT4-R

Carbohydrate-active enzymes of this genome, by CAZy family (locus or protein name [GenBank protein]).
Taxonomy ID: 1280
Lineage: cellular organisms; Bacteria; Bacillati; Bacillota; Bacilli; Caryophanales; Staphylococcaceae; Staphylococcus
Glycoside Hydrolases (GH) in 14 proteins; GlycosylTransferases (GT) in 23 proteins; Polysaccharide Lyases (PL) in 1 proteins; Carbohydrate Esterases (CE) in 2 proteins; Carbohydrate-Binding Modules (CBM) in 6 proteins

GH1 (2): C5Y81_01125 [AWQ24537.1]; C5Y81_11285 (LacG) [AWQ26355.1]
GH13 (2): C5Y81_07345 [AWQ25675.1]; C5Y81_02115 (TreC) [AWQ24713.1]
GH32 (1): C5Y81_10415 [AWQ26207.1]
GH73 (5): C5Y81_08745 [AWQ25938.1]; C5Y81_12290 [AWQ26541.1]; C5Y81_13920 [AWQ26836.1]; C5Y81_04800 [AWQ25196.1]; C5Y81_11890 [AWQ26979.1]
GH170 (1): C5Y81_00720 [AWQ26909.1]
GHnc (3): C5Y81_10750 (SceD) [AWQ26264.1]; C5Y81_13475 [AWQ26753.1]; C5Y81_09945 [AWQ26118.1]
GT2 (5): C5Y81_03440 [AWQ24945.1]; C5Y81_14030 (PgaC) [AWQ26857.1]; C5Y81_03110 [AWQ24881.1]; C5Y81_01075 [AWQ24528.1]; C5Y81_13435 [AWQ26747.1]
GT4 (9): C5Y81_00570 [AWQ24439.1]; C5Y81_07075 (BshA) [AWQ25623.1]; C5Y81_13940 (GtfA) [AWQ26840.1]; C5Y81_02710 [AWQ24805.1]; C5Y81_02715 [AWQ24806.1]; C5Y81_11375 [AWQ26370.1]; C5Y81_00430 [AWQ24411.1]; C5Y81_04705 (fragment) [AWQ25180.1]; C5Y81_00555 [AWQ24436.1]
GT8 (1): C5Y81_13935 (GtfB) [AWQ26839.1]
GT26 (1): C5Y81_03090 [AWQ24877.1]
GT28 (2): C5Y81_04585 [AWQ25162.1]; C5Y81_06865 [AWQ25583.1]
GT51 (3): C5Y81_09460 [AWQ26030.1]; C5Y81_08480 [AWQ25889.1]; C5Y81_07035 [AWQ25615.1]
GT119 (2): C5Y81_05110 [AWQ25257.1]; C5Y81_10690 [AWQ26253.1]
PL8 (1): C5Y81_11360 [AWQ26367.1]
CE4 (1): C5Y81_14040 (IcaB) [AWQ26859.1]
CE9 (1): C5Y81_03425 (NagA) [AWQ24942.1]
CBM50 (4): C5Y81_07205 (EbpS) [AWQ25647.1]; C5Y81_03720 [AWQ25000.1]; C5Y81_05850 [AWQ25394.1]; C5Y81_00320 (SpA) [AWQ24390.1]
CBM50+CBM50 (1): C5Y81_03240 [AWQ24906.1]
CBM50+CBM50+CBM50 (1): C5Y81_02060 [AWQ24703.1]